One subsystem of Gut microbiome atlas model msp_0077, a genome-scale metabolic model of unclassified Lachnospiraceae (metagenomic species pangenome msp_0077): 67 reactions.
The model file names no subsystems; reactions are grouped by the subsystem or pathway that their identifiers have in BiGG, VMH, KEGG or MetaCyc, so a group may be only a fragment of its pathway.

1. ATP phosphohydrolase (protein-secreting), EC 3.6.1.3, 3.6.1.5, 3.6.1.8, 3.6.1.15, 3.6.3.1, 3.6.3.2, 3.6.3.3, 3.6.3.4, 3.6.3.5, 3.6.3.6, 3.6.3.7, 3.6.3.8, 3.6.3.9, 3.6.3.10, 3.6.3.11, 3.6.3.12, 3.6.3.14, 3.6.3.15, 3.6.3.16, 3.6.3.17, 3.6.3.18, 3.6.3.19, 3.6.3.20, 3.6.3.21, 3.6.3.22, 3.6.3.23, 3.6.3.24, 3.6.3.25, 3.6.3.26, 3.6.3.27, 3.6.3.28, 3.6.3.29, 3.6.3.30, 3.6.3.31, 3.6.3.32, 3.6.3.33, 3.6.3.34, 3.6.3.35, 3.6.3.36, 3.6.3.37, 3.6.3.38, 3.6.3.39, 3.6.3.40, 3.6.3.41, 3.6.3.42, 3.6.3.43, 3.6.3.44, 3.6.3.46, 3.6.3.47, 3.6.3.48, 3.6.3.49, 3.6.3.50, 3.6.3.51, 3.6.3.52, 3.6.3.53, 3.6.4.1, 3.6.4.2, 3.6.4.3, 3.6.4.4, 3.6.4.5, 3.6.4.6, 3.6.4.7, 3.6.4.8, 3.6.4.9, 3.6.4.10, 3.6.4.11, 3.6.1.-
   H2O + ATP -> ADP + Phosphate + H+  (cytosol)

2. ATP pyrophosphohydrolase, EC 3.6.1.8
   H2O + ATP -> PPi + AMP  (cytosol)

3. ATP pyrophosphate-lyase (cyclizing), EC 4.6.1.1
   ATP -> PPi + cAMP  (cytosol)

4. ATP:AMP phosphotransferase, EC 2.7.4.3
   ATP + AMP <-> 2 ADP  (cytosol)

5. ATP:carbamate phosphotransferase, EC 2.7.2.2
   ATP + CO2 + NH3 <-> ADP + H+ + Carbamoylphosphate  (cytosol)

6. AMP phosphoribohydrolase, EC 3.2.2.4
   H2O + AMP <-> ribose-5-phosphate + Adenine  (cytosol)

7. AMP:pyrophosphate phosphoribosyltransferase, EC 2.4.2.7, 2.4.2.8
   PRPP + Adenine -> PPi + AMP  (cytosol)

8. Adenine aminohydrolase, EC 3.5.4.2
   H2O + H+ + Adenine -> NH3 + HYXN  (cytosol)

9. IMP:pyrophosphate phosphoribosyltransferase, EC 2.4.2.8
   PRPP + HYXN -> PPi + IMP  (cytosol)

10. Inosine 5'-monophosphate phosphohydrolase, EC 3.1.3.5, 3.1.3.5
   H2O + IMP -> Phosphate + H+ + Inosine  (cytosol)

11. inosine:orthophosphate ribosyltransferase, EC 2.4.2.1, 2.4.2.15
   Phosphate + H+ + Inosine <-> HYXN + Ribose 1-phosphate  (cytosol)

12. Xanthine:NAD+ oxidoreductase, EC 1.17.1.4, 1.1.1.204
   H2O + NAD + HYXN <-> NADH + H+ + XAN  (cytosol)

13. xanthine:NAD+ oxidoreductase, EC 1.17.1.4, 1.1.1.204
   H2O + NAD + XAN -> NADH + H+ + Urate  (cytosol)

14. XMP:pyrophosphate phosphoribosyltransferase, EC 2.4.2.22, 2.4.2.8
   PRPP + XAN -> PPi + XMP  (cytosol)

15. IMP:NAD+ oxidoreductase, EC 1.1.1.205
   H2O + NAD + IMP <-> NADH + H+ + XMP  (cytosol)

16. Xanthosine-5'-phosphate:ammonia ligase (AMP-forming), EC 6.3.4.1, 6.3.5.2
   ATP + NH3 + XMP <-> PPi + AMP + H+ + GMP  (cytosol)

17. ATP:(d)GMP phosphotransferase, EC 2.7.4.8
   ATP + GMP <-> ADP + GDP  (cytosol)

18. Guanosine 5'-monophosphate phosphohydrolase, EC 3.1.3.5, 3.1.3.5
   H2O + GMP -> Phosphate + H+ + Guanosine  (cytosol)

19. guanosine:orthophosphate ribosyltransferase, EC 2.4.2.1, 2.4.2.15
   Phosphate + H+ + Guanosine <-> Guanine + Ribose 1-phosphate  (cytosol)

20. GMP:pyrophosphate phosphoribosyltransferase, EC 2.4.2.7, 2.4.2.8, 2.4.2.22
   PRPP + Guanine -> PPi + GMP  (cytosol)

21. Deoxyguanosine:orthophosphate ribosyltransferase, EC 2.4.2.1, 2.4.2.4
   Phosphate + H+ + Deoxyguanosine <-> Guanine + deoxyribose-1-phosphate  (cytosol)

22. Deoxyadenosine:orthophosphate ribosyltransferase, EC 2.4.2.1, 2.4.2.4
   Phosphate + H+ + Deoxyadenosine <-> Adenine + deoxyribose-1-phosphate  (cytosol)

23. Adenosine:orthophosphate ribosyltransferase, EC 2.4.2.1
   Phosphate + H+ + Adenosine <-> Adenine + Ribose 1-phosphate  (cytosol)

24. Xanthosine:orthophosphate ribosyltransferase, EC 2.4.2.1
   Phosphate + H+ + Xanthosine <-> XAN + Ribose 1-phosphate  (cytosol)

25. Deoxyinosine:orthophosphate ribosyltransferase, EC 2.4.2.1, 2.4.2.4
   Phosphate + H+ + Deoxyinosine <-> HYXN + deoxyribose-1-phosphate  (cytosol)

26. Xanthosine-5'-phosphate:L-glutamine amido-ligase (AMP-forming), EC 6.3.5.2
   H2O + ATP + L-Glutamine + XMP -> PPi + AMP + L-Glutamate + H+ + GMP  (cytosol)

27. Xanthosine 5'-phosphate phosphohydrolase, EC 3.1.3.5, 3.1.3.5
   H2O + XMP -> Phosphate + H+ + Xanthosine  (cytosol)

28. IMP 1,2-hydrolase (decyclizing), EC 3.5.4.10
   H2O + IMP <-> FAICAR  (cytosol)

29. IMP:L-aspartate ligase (GDP-forming), EC 6.3.4.4
   GTP + L-Aspartate + IMP <-> Phosphate + GDP + 2 H+ + Adenylosuccinate  (cytosol)

30. N6-(1,2-Dicarboxyethyl)AMP AMP-lyase, EC 4.3.2.2
   Adenylosuccinate <-> AMP + Fumarate  (cytosol)

31. 1-(5'-Phosphoribosyl)-5-amino-4-(N-succinocarboxamide)-imidazole, EC 4.3.2.2
   SAICAR <-> Fumarate + AICAR  (cytosol)

32. 10-Formyltetrahydrofolate:5'-phosphoribosyl-5-amino-4-, EC 2.1.2.3
   10-Formyltetrahydrofolate + AICAR -> Tetrahydrofolate + FAICAR  (cytosol)

33. Adenosine 5'-monophosphate phosphohydrolase, EC 3.1.3.5, 3.1.3.5
   H2O + AMP -> Phosphate + H+ + Adenosine  (cytosol)

34. P1,P4-Bis(5'-adenosyl) tetraphosphate nucleotidohydrolase, EC 3.6.1.17
   H2O + AppppA -> ATP + AMP  (cytosol)

35. Guanosine 5'-triphosphate pyrophosphohydrolase, EC 3.6.1.8, 3.6.1.19
   H2O + GTP -> PPi + GMP  (cytosol)

36. ATP:GTP 3'-pyrophosphotransferase, EC 2.7.6.5
   ATP + GTP -> AMP + Guanosine 5'-triphosphate,3'-diphosphate  (cytosol)

37. Guanosine 3'-diphosphate 5'-triphosphate 5'-phosphohydrolase, EC 3.6.1.11, 3.6.1.40
   H2O + Guanosine 5'-triphosphate,3'-diphosphate -> Phosphate + H+ + Guanosine 3',5'-bis(diphosphate)  (cytosol)

38. GTP:pyruvate O2-phosphotransferase, EC 2.7.1.40
   GDP + Phosphoenolpyruvate -> Pyruvate + GTP  (cytosol)

39. GTP pyrophosphate-lyase (cyclizing), EC 4.6.1.1, 4.6.1.2
   GTP -> PPi + cGMP  (cytosol)

40. 3'-Phosphoadenylylsulfate nucleotidohydrolase, EC 3.6.1.9, 3.6.2.2
   H2O + 3-phosphoadenylylsulfate -> Adenosine 3-5-bisphosphate + Sulfate + H+  (cytosol)

41. Inosine 5'-triphosphate pyrophosphohydrolase, EC 3.6.1.8, 3.6.1.19
   H2O + ITP -> PPi + IMP  (cytosol)

42. ADPribose ribophosphohydrolase, EC 3.6.1.13
   H2O + ADPribose -> AMP + ribose-5-phosphate  (cytosol)

43. 5-Phosphoribosylamine:pyrophosphate phosphoribosyltransferase, EC 2.4.2.14
   H2O + L-Glutamine + PRPP -> PPi + L-Glutamate + 5-Phosphoribosylamine  (cytosol)

44. 5-Phospho-D-ribosylamine:glycine ligase (ADP-forming), EC 6.3.4.13
   ATP + Glycine + 5-Phosphoribosylamine -> ADP + Phosphate + H+ + GAR  (cytosol)

45. 10-Formyltetrahydrofolate:5'-phosphoribosylglycinamide, EC 2.1.2.2
   10-Formyltetrahydrofolate + GAR -> H+ + Tetrahydrofolate + N-Formyl-GAR  (cytosol)

46. 5'-Phosphoribosylformylglycinamide:L-glutamine amido-ligase, EC 6.3.5.3
   H2O + ATP + L-Glutamine + N-Formyl-GAR -> ADP + Phosphate + L-Glutamate + H+ + 5'-Phosphoribosylformylglycinamidine  (cytosol)

47. 2-(Formamido)-N1-(5-phosphoribosyl)acetamidine cyclo-ligase, EC 6.3.3.1
   ATP + 5'-Phosphoribosylformylglycinamidine <-> ADP + Phosphate + H+ + AIR  (cytosol)

48. P1,P4-Bis(5'-nucleosyl)-tetraphosphate nucleotidohydrolase, EC 3.6.1.17
   H2O + GppppG -> GTP + GMP  (cytosol)

49. P1,P4-Bis(5'-nucleosyl)-tetraphosphate nucleotidohydrolase, EC 3.6.1.17
   H2O + XppppX -> XMP + XTP  (cytosol)

50. XTP pyrophosphohydrolase, EC 3.6.1.19
   H2O + XTP -> PPi + XMP  (cytosol)

51. 2'-Deoxyinosine-5'-triphosphate pyrophosphohydrolase, EC 3.6.1.19
   H2O + dITP -> PPi + dIMP  (cytosol)

52. 2',3'-Cyclic AMP 3'-nucleotidohydrolase, EC 3.1.4.16
   H2O + 2',3'-Cyclic AMP -> 3'-AMP  (cytosol)

53. 3'-Adenosine monophosphate phosphohydrolase, EC 3.1.3.6
   H2O + 3'-AMP -> Phosphate + H+ + Adenosine  (cytosol)

54. 1-(5'-Phosphoribosyl)-5-amino-4-imidazolecarboxamide:pyrophosphate, EC 2.4.2.7
   PRPP + 5-Amino-4-imidazolecarboxyamide -> PPi + AICAR  (cytosol)

55. 1-(5-Phosphoribosyl)-5-amino-4-carboxyimidazole:L-aspartate ligase, EC 6.3.2.6
   ATP + L-Aspartate + 5'-Phosphoribosyl-4-carboxy-5-aminoimidazole -> ADP + Phosphate + 2 H+ + SAICAR  (cytosol)

56. 2',3'-Cyclic GMP 3'-nucleotidohydrolase, EC 3.1.4.16
   H2O + 2',3'-Cyclic GMP -> Gp  (cytosol)

57. Guanosine 3'-phosphate phosphohydrolase, EC 3.1.3.6
   H2O + Gp -> Phosphate + H+ + Guanosine  (cytosol)

58. 5-carboxyamino-1-(5-phospho-D-ribosyl)imidazole carboxymutase, EC 5.4.99.18
   5'-Phosphoribosyl-4-carboxy-5-aminoimidazole -> H+ + 5-phosphoribosyl-5-carboxyaminoimidazole  (cytosol)

59. Ribonucleotide reductase: GDP, EC 1.17.4.1
   GDP + trdrd -> H2O + dGDP + trdox  (cytosol)

60. dATP:pyruvate O2-phosphotransferase, EC 2.7.1.40
   Phosphoenolpyruvate + dGDP -> Pyruvate + dGTP  (cytosol)

61. 2'-Deoxyguanosine 5'-triphosphate pyrophosphohydrolase, EC 3.6.1.19
   H2O + dGTP -> PPi + dGMP  (cytosol)

62. 2'-Deoxyguanosine 5'-monophosphate phosphohydrolase, EC 3.1.3.5, 3.1.3.5
   H2O + dGMP -> Phosphate + H+ + Deoxyguanosine  (cytosol)

63. dGTP triphosphohydrolase, EC 3.1.5.1
   H+ + Deoxyguanosine + Triphosphate -> H2O + dGTP  (cytosol)

64. ATP:(d)GMP phosphotransferase, EC 2.7.4.12, 2.7.4.8
   ATP + dGMP <-> ADP + dGDP  (cytosol)

65. Ribonucleotide reductase: GTP, EC 1.17.4.2
   GTP + trdrd -> H2O + dGTP + trdox  (cytosol)

66. (S)-Ureidoglycolate:NAD+ oxidoreductase, EC 1.1.1.154
   NADH + H+ + Oxalurate -> NAD + Ureidoglycolate  (cytosol)

67. (S)-Ureidoglycolate:NADP+ oxidoreductase, EC 1.1.1.154
   NADP + Ureidoglycolate <-> NADPH + H+ + Oxalurate  (cytosol)

Subsystem: Purine metabolism